gibberellin biosynthesis I (non C-3, non C-13 hydroxylation)

Organism: Manihot esculenta
Source: CassavaCyc table of unknown date (computationally predicted pathway/genome database)

Identifier: PWY-5070
Synonyms: gibberellin biosynthesis I (late C-3 hydroxylation); gibberellin biosynthesis I (late C-13 hydroxylation)
Pathway class: Gibberellin biosynthesis
Linked pathways: gibberellin A12 -> GA12 biosynthesis
Evidence in the reference record: experimental
References: PMID 5638147, 11986764, 15075394

Summary (from the reference record of this pathway):
General Information: At the time of this review, 136 fully characterized gibberellins (starting with GA1 [PMID 5638147]) have been identified in more than a hundred vascular plant species, seven bacteria and seven fungi [PMID 11986764]. Of these gibberellins only a few have biological activity. Many of the GAs identified early in the history of the discovery of these hormones are the ones which possess the highest biological activity. These include GA1, GA3, GA4, GA5, GA6 and GA7. GA1 is the most active GA for stem elongation in Zea mays and Pisum sativum, while GA4 is the most active GA in Cucurbitaceae and in Arabidopsis thaliana. GA3 (gibberellic acid), on the other hand, has been identified in more than 40 plants and is the major GA in the fungus Gibberella fujikuroi. GA3 is used commercially to promote seed germination, stem elongation and fruit growth. In Lolium, GA5 and GA6 have been shown to enhance flowering, whilst GA1 and GA4 enhanced stem elongation [PMID 12475622]. Gibberellins are diterpenes which, in higher plants, are synthesized in the plastids from glyceraldehyde-3-phosphate and pyruvate via the isopentenyl diphosphate (IPP). They all have either 19 or 20 carbon units grouped into either four or five ring systems (see C20 skeleton and C19 skeleton, respectively). The fifth ring is a lactone ring. GAs containing a tetracyclic ent-gibberellane structure (C20 skeleton) are called C20-GAs, whereas GAs containing a pentacyclic 20-nor-ent-gibberellane structure (C19 skeleton) are called C19-GAs. C20-GAs do not usually have biological activity but can be metabolized to active C19-GAs (note that not all C19-GAs are bioactive). Gibberellins are believed to be synthesized in young tissues of the shoot and also the developing seed. It is uncertain whether young root tissues also produce gibberellins. There is also some evidence that leaves may be the source of some biosynthesis. Active gibberellins show many physiological effects, each depending on the type of gibberellin present as well as the species of plant. Some of the physiological processes stimulated by gibberellins are: i) stimulation of stem elongation by stimulating cell division and elongation, ii) stimulation of bolting/flowering in response to long days, iii) interruption of seed dormancy in plants requiring stratification or light to induce germination, iv) stimulation of enzyme production (α-amylases) in germinating cereal grains for mobilization of seed reserves, v) induction of maleness in dioecious flowers (sex expression), vi) parthenocarpic (seedless) fruit development, and vii) delay of senescence in leaves and citrus fruits. Certain commercial chemicals which are used to stunt growth do so in part because they block the synthesis of gibberellins. Some of these chemicals are phosphon D, amo-1618, cycocel, ancymidol and paclobutrazol (more inhibitors of GA biosynthesis can be found in ). During active growth, the plant will maintain giberellin homeostasis by metabolizing most gibberellins by rapid hydroxylation to inactive conjugates. Active gibberellin A3 is degraded much slower which helps to explain the symptoms observed in the disease bakanae caused by the rice pathogen Gibberella fujikuroi. This pathogen produces large amounts of GA3 which it secretes. Inactive conjugates might be stored or translocated via the phloem and xylem before their release (activation) at the proper time and in the proper tissue. This Pathways: GA12, the first true gibberellin is synthesized in plastids (see GA12 biosynthesis). It is then further oxidized in the cytosol to a wide range of gibberellins. Depending on the sequence of hydroxylation at the 3β- and 13-positions, parallel pathways branch from GA12 to the C19-GAs, the number and prevalence of these branch pathways varying from species to species. The presence of the non 3, 13-hydroxylation branch pathway (also known as late 3, 13-hydroxylation), a pathway originating from GA12 and leading to the hydroxylated C19 GA4 has been demonstrated in many species including rice, wheat and Arabidopsis thaliana [PMID 15075394, 16160850, 2236013]. Enzymes: The reactions of this pathway are catalyzed by 2-oxoglutarate-dependent dioxygenases. The first enzyme, gibberellin 20-oxidase, catalyzes the removal of C-20, thereby forming the C19-skeleton in GA4. This enzyme performs the sequential oxidation of C-20 to the alcohol and aldehyde, followed by the removal of the C atom through formation of the 4, 10-lactone ring. The alcohol intermediate (GA15) must be in its open lactone form (free alcohol) to be catalyzed by the enzyme. It is however extracted from plants in its closed δ-lactone form (gibberellin A15 (closed lactone form)) which is no longer oxidized by GA20-oxidases. Although it is not certain whether this form occurs naturally in planta or is an artifact of the extraction procedure, it is interesting to note that spinach cell-free extracts contain an enzyme able to catalyze the conversion of the δ-lactone form to its free alcohol form. Additional oxidation reactions leading to the formation of growth-active GAs such as GA4 are performed by gibberellin 3-oxidases which, depending on the species, are varyingly regiospecific.

Reaction steps:
1. gibberellin A12 + 2-oxoglutarate + dioxygen => gibberellin A15 (open lactone form) + succinate + CO2 (EC 1.14.11; RXN1F-162)
   enzyme: (gibberellin-12), 2-oxoglutarate:oxygen oxidoreductase, encoded by Manes.01G264100, Manes.04G056500, Manes.05G042300, Manes.06G141200, Manes.14G031200, Manes.15G144300
2. gibberellin A15 (open lactone form) + dioxygen + 2-oxoglutarate => gibberellin A24 + H2O + CO2 + succinate (EC 1.14.11; RXN1F-163)
   enzyme: (gibberellin-15), 2-oxoglutarate:oxygen oxidoreductase, encoded by Manes.01G264100, Manes.04G056500, Manes.05G042300, Manes.06G141200, Manes.14G031200, Manes.15G144300
3. gibberellin A24 + dioxygen + 2-oxoglutarate => H+ + gibberellin A9 + 2 CO2 + succinate (EC 1.14.11; RXN1F-164)
   enzyme: (gibberellin-24), 2-oxoglutarate:oxygen oxidoreductase, encoded by Manes.01G264100, Manes.04G056500, Manes.05G042300
4. gibberellin A9 + 2-oxoglutarate + dioxygen => gibberellin A4 + succinate + CO2 (EC 1.14.11; RXN1F-165)
   enzyme: "GA9 3β-hydroxylase", encoded by Manes.01G084000, Manes.02G019500
5. gibberellin A24 + 2-oxoglutarate + dioxygen => H+ + gibberellin A25 + CO2 + succinate (EC 1.14.11; RXN1F-99)
   enzyme: (gibberellin-24), 2-oxoglutarate:oxygen oxidoreductase, encoded by Manes.04G056500, Manes.15G144300
   follows step 2
6. gibberellin A25 + 2-oxoglutarate + dioxygen => gibberellin A13 + succinate + CO2 (EC 1.14.11; RXN-6541)
   no enzyme is linked to this step in the database
7. gibberellin A24 + 2-oxoglutarate + dioxygen => gibberellin A36 + succinate + CO2 (EC 1.14.11; RXN-6523)
   no enzyme is linked to this step in the database
   follows step 2

Genes (8): Manes.01G264100, Manes.04G056500, Manes.05G042300, Manes.06G141200, Manes.14G031200, Manes.15G144300, Manes.01G084000, Manes.02G019500
